L-homocysteine biosynthesis in Streptomyces venezuelae ATCC 10712

Class: Amino-acid biosynthesis. Proteins placed by automatic annotation (unreviewed entries).

Sub-pathway: L-homocysteine from S-adenosyl-L-homocysteine
Step 1 of 1: adenosylhomocysteinase (EC 3.13.2.1). Genes: ahcY (SVEN_2766, F2R531), ahcY (SVEN_4084, F2RH42)
  S-adenosyl-L-homocysteine + H2O = L-homocysteine + adenosine [RHEA:21708]
